A KEGG organism pathway
Organism: Pyrococcus woesei (Prokaryotes > Archaea > Methanobacteriota > Pyrococcus)
The steps and any description are KEGG's general ones. This genome's genes are matched to them by orthology.
Only part of this genome's gene assignments is listed here.

Reaction sequence 1 (genes listed for only part of it):
1. IMP => N6-(1,2-Dicarboxyethyl)-AMP. Reaction R01135.
2. N6-(1,2-Dicarboxyethyl)-AMP => AMP. N6-(1,2-Dicarboxyethyl)-AMP <=> Fumarate + AMP (R01083, EC 4.3.2.2). Catalysed by adenylosuccinate lyase: purB (ACMFNG_06255).
3. AMP <=> ADP. Reaction R00127 or R00333.
4. ADP <=> ATP. ATP + NDP <=> ADP + Nucleoside triphosphate (R00331, EC 2.7.4.6). Catalysed by nucleoside-diphosphate kinase: ndk (ACMFNG_07310).

Reaction sequence 2 (genes listed for only part of it):
1. IMP => Xanthosine 5'-phosphate. Reaction R01130.
2. Xanthosine 5'-phosphate => GMP. ATP + Xanthosine 5'-phosphate + Ammonia <=> AMP + Diphosphate + GMP (R01230, EC 6.3.5.2). Catalysed by GMP synthase (glutamine-hydrolysing): ACMFNG_00180. Alternatively: ATP + Xanthosine 5'-phosphate + L-Glutamine + H2O <=> AMP + Diphosphate + GMP + L-Glutamate (R01231, EC 6.3.5.2). Catalysed by GMP synthase (glutamine-hydrolysing): ACMFNG_00180.
3. GMP <=> GDP. Reaction R00332.
4. GDP <=> GTP. ATP + GDP <=> ADP + GTP (R00330, EC 2.7.4.6). Catalysed by nucleoside-diphosphate kinase: ndk.

Further reactions:
* 5-Phospho-alpha-D-ribose 1-diphosphate + L-Glutamine => 5-Phosphoribosylamine. 5-Phosphoribosylamine + Diphosphate + L-Glutamate <=> L-Glutamine + 5-Phospho-alpha-D-ribose 1-diphosphate + H2O (R01072, EC 2.4.2.14). Catalysed by amidophosphoribosyltransferase: purF (ACMFNG_03735).
* 5'-Phosphoribosyl-N-formylglycinamide => 2-(Formamido)-N1-(5'-phosphoribosyl)acetamidine. ATP + 5'-Phosphoribosyl-N-formylglycinamide + L-Glutamine + H2O <=> ADP + Orthophosphate + 2-(Formamido)-N1-(5'-phosphoribosyl)acetamidine + L-Glutamate (R04463, EC 6.3.5.3). Catalysed by phosphoribosylformylglycinamidine synthase subunit PurS: purS (ACMFNG_03965); phosphoribosylformylglycinamidine synthase subunit PurQ / glutaminase: purQ (ACMFNG_03970); phosphoribosylformylglycinamidine synthase subunit PurL: purL (ACMFNG_03975).
* 2-(Formamido)-N1-(5'-phosphoribosyl)acetamidine => Aminoimidazole ribotide. ATP + 2-(Formamido)-N1-(5'-phosphoribosyl)acetamidine <=> ADP + Orthophosphate + Aminoimidazole ribotide (R04208, EC 6.3.3.1). Catalysed by phosphoribosylformylglycinamidine cyclo-ligase: purM (ACMFNG_05220).
* 1-(5-Phospho-D-ribosyl)-5-amino-4-imidazolecarboxylate <=> 1-(5'-Phosphoribosyl)-5-amino-4-(N-succinocarboxamide)-imidazole. ATP + 1-(5-Phospho-D-ribosyl)-5-amino-4-imidazolecarboxylate + L-Aspartate <=> ADP + Orthophosphate + 1-(5'-Phosphoribosyl)-5-amino-4-(N-succinocarboxamide)-imidazole (R04591, EC 6.3.2.6). Catalysed by phosphoribosylaminoimidazole-succinocarboxamide synthase: purC (ACMFNG_03730).
* 1-(5'-Phosphoribosyl)-5-amino-4-(N-succinocarboxamide)-imidazole <=> 1-(5'-Phosphoribosyl)-5-amino-4-imidazolecarboxamide. 1-(5'-Phosphoribosyl)-5-amino-4-(N-succinocarboxamide)-imidazole <=> Fumarate + 1-(5'-Phosphoribosyl)-5-amino-4-imidazolecarboxamide (R04559, EC 4.3.2.2). Catalysed by adenylosuccinate lyase: purB.
* dADP <=> dATP. ATP + dADP <=> ADP + dATP (R01137, EC 2.7.4.6). Catalysed by nucleoside-diphosphate kinase: ndk.
* dGDP <=> dGTP. ATP + dGDP <=> ADP + dGTP (R01857, EC 2.7.4.6). Catalysed by nucleoside-diphosphate kinase: ndk.
* N6-Succino-2-amino-2'-deoxyadenylate => dZMP. N6-Succino-2-amino-2'-deoxyadenylate <=> dZMP + Fumarate (R12851, EC 4.3.2.2). Catalysed by adenylosuccinate lyase: purB.
* dZDP => dZTP. dZDP + ATP <=> dZTP + ADP (R12853, EC 2.7.4.6). Catalysed by nucleoside-diphosphate kinase: ndk.
* IDP <=> ITP. ATP + IDP <=> ADP + ITP (R00722, EC 2.7.4.6). Catalysed by nucleoside-diphosphate kinase: ndk.
* alpha-D-Ribose 1-phosphate <=> D-Ribose 5-phosphate (R01057, EC 5.4.2.2). Catalysed by phosphomannomutase / phosphoglucomutase: glmM (ACMFNG_06075).
* dIDP <=> dITP. ATP + dIDP <=> ADP + dITP (R03530, EC 2.7.4.6). Catalysed by nucleoside-diphosphate kinase: ndk.

The pathway described above: Purine metabolism - Pyrococcus woesei
KEGG pathway pwe00230
Class: Metabolism > Nucleotide metabolism

Modules complete in this genome:
* Adenine ribonucleotide biosynthesis, IMP => ADP,ATP (M00049)
* Pentose bisphosphate pathway (nucleoside degradation), archaea, nucleoside/NMP => 3-PGA/glycerone phosphate (M00968)
